NOD1/2 Signaling Pathway

Organism: Saccharomyces cerevisiae
Source: Reactome R-SCE-168638; GO: nucleotide-binding domain, leucine rich repeat containing receptor signaling pathway (GO:0035872)

Inferred computationally, by protein orthology, from the curated human pathway; names of forms and residue numbers follow that pathway's proteins.

Part of: Nucleotide-binding domain, leucine rich repeat containing receptor (NLR) signaling pathways

References, PMID: 18079694, 15952891, 18414735, 18585455, 18928408, 17348859, 18342009

Steps:

(1) Activation of p38 MAPK
Equation: 8 ATP + p38 MAPK → Phospho-p38 MAPK + 8 ADP
Compartment: cytosol
Catalysed by: Homologues of p-S207,T211-MAP2K6, MAP kinase kinase activity (EC 2.7.12.2)
Where:
  p38 MAPK = any of MAPK14 (HOG1), MAPK11 (HOG1), MAPK13 (HOG1), MAPK12 (HOG1)
  Phospho-p38 MAPK = any of p-T180,Y182-MAPK14 (HOG1), p-T180,Y182-MAPK11 (HOG1), p-T180,Y182-MAPK13 (HOG1), p-T183,Y185-MAPK12 (HOG1)
  p-T180,Y182-MAPK14 (HOG1): with O-phospho-L-threonine at 180, O4'-phospho-L-tyrosine at 182
  p-T180,Y182-MAPK11 (HOG1): with O-phospho-L-threonine at 180, O4'-phospho-L-tyrosine at 182
  p-T180,Y182-MAPK13 (HOG1): with O-phospho-L-threonine at 180, O4'-phospho-L-tyrosine at 182
  p-T183,Y185-MAPK12 (HOG1): with O-phospho-L-threonine at 183, O-phospho-L-threonine at 185
  Homologues of p-S207,T211-MAP2K6 = any of p-S207,T211-MAP2K6 (STE7), p-S207,T211-MAP2K6 (PBS2), p-S207,T211-MAP2K6 (MKK1), p-S207,T211-MAP2K6 (MKK2)
  p-S207,T211-MAP2K6 (STE7): with O-phospho-L-serine at 207, O-phospho-L-threonine at 211
  p-S207,T211-MAP2K6 (PBS2): with O-phospho-L-serine at 207, O-phospho-L-threonine at 211
  p-S207,T211-MAP2K6 (MKK1): with O-phospho-L-serine at 207, O-phospho-L-threonine at 211
  p-S207,T211-MAP2K6 (MKK2): with O-phospho-L-serine at 207, O-phospho-L-threonine at 211
References, PMID: 15686620, 7693711, 10066767, 8663524, 8633070, 9430721

Participating genes (5): HOG1, MKK1, MKK2, PBS2, STE7